Organism: Ovis aries

Ligands in cell-cell communication lists:
- ENSOARG00020026062: listed by ConnectomeDB2025; inferred from the human pair; PMID 32769121
- TNFSF18: listed by ConnectomeDB2025; inferred from the human pair; PMID 10037686, 10074428

Receptor: TNFRSF18